1,4-dihydroxy-2-naphthoate biosynthesis in Winogradskyella pacifica

Class: Quinol/quinone metabolism. Proteins placed by automatic annotation (unreviewed entries).

Sub-pathway: 1,4-dihydroxy-2-naphthoate from chorismate
Step 2 of 7: 2-succinyl-5-enolpyruvyl-6-hydroxy-3-cyclohexene-1-carboxylic-acid synthase (EC 2.2.1.9). Genes: menD (DFQ09_11097, A0A3D9LPI6)
  isochorismate + 2-oxoglutarate + H(+) = 5-enolpyruvoyl-6-hydroxy-2-succinyl-cyclohex-3-ene-1-carboxylate + CO2 [RHEA:25593]
Step 6 of 7: 1,4-dihydroxy-2-naphthoyl-CoA synthase (EC 4.1.3.36). Genes: menB (DFQ09_110101, A0A3D9LNC0)
  2-succinylbenzoyl-CoA + H(+) = 1,4-dihydroxy-2-naphthoyl-CoA + H2O [RHEA:26562]
